MapMan bin: Protein homeostasis > proteolysis > metallopeptidase activities > M48 families > zinc metalloprotease (STE24)
Species: Lonicera japonica
Database: MapMan bin assignment (PLAZA 5.0)
Identifier: 19.4.5.5.2
Parent bin: Protein homeostasis > proteolysis > metallopeptidase activities > M48 families

Genes assigned to this bin (1):
- Lj9C587T13
